L-leucine biosynthesis in Candidatus Nitrospira nitrificans

Class: Amino-acid biosynthesis. Proteins placed by automatic annotation (unreviewed entries).

Sub-pathway: L-leucine from 3-methyl-2-oxobutanoate
Step 1 of 4: 2-isopropylmalate synthase (EC 2.3.3.13). Genes: leuA (COMA2_50132, A0A0S4LLT2)
  3-methyl-2-oxobutanoate + acetyl-CoA + H2O = (2S)-2-isopropylmalate + CoA + H(+) [RHEA:21524]
Step 2 of 4: 3-isopropylmalate dehydratase (EC 4.2.1.33). Genes: leuC (COMA2_30037, A0A0S4LIG8), leuD (COMA2_30036, A0A0S4LK16)
  (2R,3S)-3-isopropylmalate = (2S)-2-isopropylmalate [RHEA:32287]
Step 3 of 4: 3-isopropylmalate dehydrogenase (EC 1.1.1.85). Genes: leuB (COMA2_50134, A0A0S4LR82)
  (2R,3S)-3-isopropylmalate + NAD(+) = 4-methyl-2-oxopentanoate + CO2 + NADH [RHEA:32271]
Step 4 of 4: branched-chain-amino-acid transaminase (EC 2.6.1.42). Genes: ilvE (COMA2_120120, A0A0S4LDL0)
  L-leucine + 2-oxoglutarate = 4-methyl-2-oxopentanoate + L-glutamate [RHEA:18321]
  L-valine + 2-oxoglutarate = 3-methyl-2-oxobutanoate + L-glutamate [RHEA:24813]
  L-isoleucine + 2-oxoglutarate = (S)-3-methyl-2-oxopentanoate + L-glutamate [RHEA:24801]
